A KEGG organism pathway
Organism: Pseudolysobacter antarcticus (Prokaryotes > Bacteria > other Gammaproteobacteria > Pseudolysobacter)
Genes are placed on KEGG's reference pathway by orthology. The organism may not use every step.
Only part of this genome's gene assignments is listed here.

Reactions:
Propenoyl-CoA <=> 3-Hydroxypropionyl-CoA. 3-Hydroxypropionyl-CoA <=> Propenoyl-CoA + H2O (R03045, EC 4.2.1.17). Catalysed by 3-hydroxyacyl-CoA dehydrogenase / enoyl-CoA hydratase / 3-hydroxybutyryl-CoA epimerase: ELE36_09280.
3-Oxopropanoate => Acetyl-CoA. 3-Oxopropanoate + CoA + NAD+ <=> Acetyl-CoA + CO2 + NADH + H+ (R00705, EC 1.2.1.18, 1.2.1.27). Catalysed by malonate-semialdehyde dehydrogenase (acetylating) / methylmalonate-semialdehyde dehydrogenase: ELE36_04670.
3-Oxopropanoate => Acetyl-CoA. 3-Oxopropanoate + CoA + NADP+ <=> Acetyl-CoA + CO2 + NADPH + H+ (R00706, EC 1.2.1.18). Catalysed by malonate-semialdehyde dehydrogenase (acetylating) / methylmalonate-semialdehyde dehydrogenase: ELE36_04670.
Oxaloacetate + Propanoyl-CoA <=> 2-Methylcitrate. 2-Methylcitrate + CoA <=> Propanoyl-CoA + Oxaloacetate + H2O (R00931, EC 2.3.3.5). Catalysed by 2-methylcitrate synthase: ELE36_14755.
2-Methylcitrate => (Z)-But-2-ene-1,2,3-tricarboxylate. 2-Methylcitrate <=> (Z)-But-2-ene-1,2,3-tricarboxylate + H2O (R04424, EC 4.2.1.79). Catalysed by 2-methylcitrate dehydratase: ELE36_05370.
(Z)-But-2-ene-1,2,3-tricarboxylate <=> (2S,3R)-3-Hydroxybutane-1,2,3-tricarboxylate. (2S,3R)-3-Hydroxybutane-1,2,3-tricarboxylate <=> (Z)-But-2-ene-1,2,3-tricarboxylate + H2O (R04425, EC 4.2.1.99). Catalysed by aconitate hydratase A / 2-methylisocitrate dehydratase: acnA (ELE36_09170).
(2S,3R)-3-Hydroxybutane-1,2,3-tricarboxylate <=> Succinate. (2S,3R)-3-Hydroxybutane-1,2,3-tricarboxylate <=> Pyruvate + Succinate (R00409, EC 4.1.3.30). Catalysed by isocitrate/methylisocitrate lyase: aceA (ELE36_00630); methylisocitrate lyase: prpB (ELE36_14765).
Propanoyl-CoA <=> Propionyladenylate. Propionyladenylate + CoA <=> AMP + Propanoyl-CoA (R00926, EC 6.2.1.1, 6.2.1.17). Catalysed by acetyl-CoA synthetase: acs (ELE36_00195); propionyl-CoA synthetase: prpE (ELE36_14775).
Propionyladenylate <=> Propanoate. ATP + Propanoate <=> Diphosphate + Propionyladenylate (R01354, EC 6.2.1.1, 6.2.1.17). Catalysed by acetyl-CoA synthetase: acs; propionyl-CoA synthetase: prpE.
Thiamin diphosphate + 2-Oxobutanoate => 2-(alpha-Hydroxypropyl)thiamine diphosphate. 2-Oxobutanoate + Thiamin diphosphate <=> 2-(alpha-Hydroxypropyl)thiamine diphosphate + CO2 (R10996, EC 1.2.4.4). Catalysed by 2-oxoisovalerate dehydrogenase E1 component subunit alpha: pdhA (ELE36_16725); 2-oxoisovalerate dehydrogenase E1 component subunit beta: ELE36_16730; 2-oxoisovalerate dehydrogenase E1 component: ELE36_13610.
2-(alpha-Hydroxypropyl)thiamine diphosphate + Enzyme N6-(lipoyl)lysine <=> Enzyme N6-(S-propyldihydrolipoyl)lysine + Thiamin diphosphate (R10997, EC 1.2.4.4). Catalysed by 2-oxoisovalerate dehydrogenase E1 component subunit alpha: pdhA; 2-oxoisovalerate dehydrogenase E1 component subunit beta: ELE36_16730; 2-oxoisovalerate dehydrogenase E1 component: ELE36_13610.
Enzyme N6-(S-propyldihydrolipoyl)lysine => Enzyme N6-(dihydrolipoyl)lysine + Propanoyl-CoA. Propanoyl-CoA + Enzyme N6-(dihydrolipoyl)lysine <=> CoA + Enzyme N6-(S-propyldihydrolipoyl)lysine (R10998, EC 2.3.1.168). Catalysed by 2-oxoisovalerate dehydrogenase E2 component (dihydrolipoyl transacylase): ELE36_16735.
Enzyme N6-(dihydrolipoyl)lysine => Enzyme N6-(lipoyl)lysine. Enzyme N6-(dihydrolipoyl)lysine + NAD+ <=> Enzyme N6-(lipoyl)lysine + NADH + H+ (R07618, EC 1.8.1.4). Catalysed by dihydrolipoyl dehydrogenase: lpdA (ELE36_08900), lpdA (ELE36_17770).
Propanoate <=> Propanoyl phosphate. ATP + Propanoate <=> ADP + Propanoyl phosphate (R01353, EC 2.7.2.15). Catalysed by propionate kinase: ELE36_10260, ELE36_12825.
3-Oxopropanoate <=> beta-Alanine. L-Alanine + 3-Oxopropanoate <=> Pyruvate + beta-Alanine (R00907, EC 2.6.1.18). Catalysed by beta-alanine--pyruvate transaminase: ELE36_04675.
beta-Alanine <=> 3-Oxopropanoate. beta-Alanine + 2-Oxoglutarate <=> 3-Oxopropanoate + L-Glutamate (R00908, EC 2.6.1.19). Catalysed by 4-aminobutyrate aminotransferase / (S)-3-amino-2-methylpropionate transaminase / 5-aminovalerate transaminase: ELE36_05640.
Acetyl-CoA => Malonyl-CoA. ATP + Acetyl-CoA + HCO3- <=> ADP + Orthophosphate + Malonyl-CoA (R00742, EC 6.4.1.2). Catalysed by acetyl-CoA carboxylase, biotin carboxylase subunit: accC (ELE36_17895); acetyl-CoA carboxylase carboxyl transferase subunit alpha: ELE36_14610; acetyl-CoA carboxylase carboxyl transferase subunit beta: ELE36_14005; acetyl-CoA carboxylase biotin carboxyl carrier protein: ELE36_17890.
(S)-Methylmalonate semialdehyde => Propanoyl-CoA. (S)-Methylmalonate semialdehyde + CoA + NAD+ <=> Propanoyl-CoA + CO2 + NADH + H+ (R00935, EC 1.2.1.27). Catalysed by malonate-semialdehyde dehydrogenase (acetylating) / methylmalonate-semialdehyde dehydrogenase: ELE36_04670.
Succinate <=> Succinyl-CoA. ATP + Succinate + CoA <=> ADP + Orthophosphate + Succinyl-CoA (R00405, EC 6.2.1.5). Catalysed by succinyl-CoA synthetase alpha subunit: sucD (ELE36_03910); succinyl-CoA synthetase beta subunit: ELE36_03905.

Name of this pathway: Propanoate metabolism - Pseudolysobacter antarcticus
KEGG pathway xbc00640
Class: Metabolism > Carbohydrate metabolism

Modules complete in this genome:
Methylcitrate cycle (M00982)
